EMBL GEMs Longilinea arvoryzae KOME 1: Citric Acid Cycle
Organism: Longilinea arvoryzae KOME 1
11 reactions and 14 genes.
The model file names no subsystems; reactions are grouped by the subsystem or pathway that their identifiers have in BiGG, VMH, KEGG or MetaCyc, so a group may be only a fragment of its pathway.

- CoA + S Succinyldihydrolipoamide -> Succinyl-CoA + Dihydrolipoamide in the cytosol. Oxoglutarate dehydrogenase (dihydrolipoamide S-succinyltransferase) (EC 2.3.1.61), encoded by WP_075074588.1.
- ATP + CoA + Succinate <-> ADP + Phosphate + Succinyl-CoA in the cytosol. Succinyl-CoA synthetase (ADP-forming) (EC 6.2.1.5), encoded by WP_075074195.1 and WP_075074196.1.
- Fumarate + Menaquinol 8 -> Menaquinone 8 + Succinate in the cytosol. Fumarate reductase, encoded by WP_075073151.1 and WP_075073152.1 and WP_075073153.1 and WP_075073154.1.
- 2-Demethylmenaquinol 8 + Fumarate -> 2-Demethylmenaquinone 8 + Succinate in the cytosol. Fumarate reductase (EC 1.3.99.1), encoded by WP_075073151.1 and WP_075073152.1 and WP_075073153.1 and WP_075073154.1.
- L-Malate + NAD+ <-> H+ + NADH + Oxaloacetate in the cytosol. Malate dehydrogenase (EC 1.1.1.37), encoded by WP_075073380.1 or WP_083522600.1.
- Acetyl-CoA + H2O + Oxaloacetate -> Citrate + CoA + H+ in the cytosol. Citrate synthase (EC 2.3.3.3), encoded by WP_075073739.1.
- Citrate <-> Isocitrate in the cytosol. Aconitase (EC 4.2.1.3), encoded by WP_075073742.1 or (WP_075072514.1 and WP_075072515.1).
- Cis-Aconitate + H2O <-> Isocitrate in the cytosol. Aconitase (half-reaction B, Isocitrate hydro-lyase) (EC 4.2.1.3), encoded by WP_075073742.1.
- Isocitrate + NADP+ <-> 2-Oxoglutarate + CO2 + NADPH in the cytosol. Isocitrate dehydrogenase (NADP) (EC 1.1.1.42), encoded by WP_075073741.1.
- Citrate <-> Cis-Aconitate + H2O in the cytosol. Aconitase (half-reaction A, Citrate hydro-lyase) (EC 4.2.1.3), encoded by WP_075073742.1.
- FADH2 + Fumarate -> FAD + Succinate in the cytosol. Succinate dehydrogenase (EC 1.3.5.1), encoded by WP_075073151.1 and WP_075073152.1 and WP_075073153.1 and WP_075073154.1.

Genes: WP_075073742.1, WP_075072514.1, WP_075072515.1, WP_075074588.1, WP_075073739.1, WP_075073151.1, WP_075073152.1, WP_075073153.1, WP_075073154.1, WP_075073741.1, WP_075073380.1, WP_083522600.1, WP_075074195.1, WP_075074196.1